Gluconeogenesis in Pseudomonas endophytica

Class: Carbohydrate biosynthesis. Proteins placed by automatic annotation (unreviewed entries).

Member: glucose-6-phosphate isomerase (EC 5.3.1.9). Genes: pgi (AQS70_05975, A0A0Q0XC99)
  alpha-D-glucose 6-phosphate = beta-D-fructose 6-phosphate [RHEA:11816]
Member: triose-phosphate isomerase (EC 5.3.1.1). Genes: tpiA (AQS70_05900, A0A0N8VT48)
  D-glyceraldehyde 3-phosphate = dihydroxyacetone phosphate [RHEA:18585]
Member: phosphoenolpyruvate carboxykinase (ATP) (EC 4.1.1.49). Genes: pckA (AQS70_15740, A0A0Q0SYP2)
  oxaloacetate + ATP = phosphoenolpyruvate + ADP + CO2 [RHEA:18617]
